Organism: Sander lucioperca. Proteins placed by automatic annotation (unreviewed entries).

Member: phosphatidylinositol-4,5-bisphosphate 3-kinase (EC 2.7.1.153). Genes: pik3cd (A0A8C9WY60), LOC116046126 (A0A8C9XEN9), zgc:158659 (A0A8C9ZI42), pik3cg (A0A8D0AIU7)
  a 1,2-diacyl-sn-glycero-3-phospho-(1D-myo-inositol-4,5-bisphosphate) + ATP = a 1,2-diacyl-sn-glycero-3-phospho-(1D-myo-inositol-3,4,5-trisphosphate) + ADP + H(+) [RHEA:21292]
Member: phosphatidylinositol-4,5-bisphosphate 3-kinase (EC 2.7.1.153); non-specific serine/threonine protein kinase (EC 2.7.11.1); phosphatidylinositol 3-kinase (EC 2.7.1.137); phosphatidylinositol-4-phosphate 3-kinase (EC 2.7.1.154). Genes: pik3cg (A0A8D0A8Y2)
  a 1,2-diacyl-sn-glycero-3-phospho-(1D-myo-inositol-4,5-bisphosphate) + ATP = a 1,2-diacyl-sn-glycero-3-phospho-(1D-myo-inositol-3,4,5-trisphosphate) + ADP + H(+) [RHEA:21292]
  L-seryl-[protein] + ATP = O-phospho-L-seryl-[protein] + ADP + H(+) [RHEA:17989]
  a 1,2-diacyl-sn-glycero-3-phospho-(1D-myo-inositol) + ATP = a 1,2-diacyl-sn-glycero-3-phospho-(1D-myo-inositol-3-phosphate) + ADP + H(+) [RHEA:12709]
  a 1,2-diacyl-sn-glycero-3-phospho-(1D-myo-inositol 4-phosphate) + ATP = a 1,2-diacyl-sn-glycero-3-phospho-(1D-myo-inositol-3,4-bisphosphate) + ADP + H(+) [RHEA:18373]
Member: phosphatidylinositol-4,5-bisphosphate 3-kinase (EC 2.7.1.153); non-specific serine/threonine protein kinase (EC 2.7.11.1); phosphatidylinositol 3-kinase (EC 2.7.1.137). Genes: LOC116046126 (A0A8C9XB92), LOC116038100 (A0A8C9YXE8)
  a 1,2-diacyl-sn-glycero-3-phospho-(1D-myo-inositol-4,5-bisphosphate) + ATP = a 1,2-diacyl-sn-glycero-3-phospho-(1D-myo-inositol-3,4,5-trisphosphate) + ADP + H(+) [RHEA:21292]
  L-seryl-[protein] + ATP = O-phospho-L-seryl-[protein] + ADP + H(+) [RHEA:17989]
  a 1,2-diacyl-sn-glycero-3-phospho-(1D-myo-inositol) + ATP = a 1,2-diacyl-sn-glycero-3-phospho-(1D-myo-inositol-3-phosphate) + ADP + H(+) [RHEA:12709]
  1-octadecanoyl-2-(5Z,8Z,11Z,14Z)-eicosatetraenoyl-sn-glycero-3-phospho-1D-myo-inositol 4,5-bisphosphate + ATP = 1-octadecanoyl-2-(5Z,8Z,11Z,14Z-eicosatetraenoyl)-sn-glycero-3-phospho-(1D-myo-inositol 3,4,5-triphosphate) + ADP + H(+) [RHEA:43396]
  1,2-dioctanoyl-sn-glycero-3-phospho-(1D-myo-inositol-4,5-bisphosphate) + ATP = 1,2-dioctanoyl-sn-glycero-3-phospho-(1D-myo-inositol-3,4,5-trisphosphate) + ADP + H(+) [RHEA:55632]
Member: phosphatidylinositol-4,5-bisphosphate 3-kinase (EC 2.7.1.153); non-specific serine/threonine protein kinase (EC 2.7.11.1). Genes: pik3cb (A0A8D0DEF0)
  a 1,2-diacyl-sn-glycero-3-phospho-(1D-myo-inositol-4,5-bisphosphate) + ATP = a 1,2-diacyl-sn-glycero-3-phospho-(1D-myo-inositol-3,4,5-trisphosphate) + ADP + H(+) [RHEA:21292]
  L-seryl-[protein] + ATP = O-phospho-L-seryl-[protein] + ADP + H(+) [RHEA:17989]
  1-octadecanoyl-2-(5Z,8Z,11Z,14Z)-eicosatetraenoyl-sn-glycero-3-phospho-1D-myo-inositol 4,5-bisphosphate + ATP = 1-octadecanoyl-2-(5Z,8Z,11Z,14Z-eicosatetraenoyl)-sn-glycero-3-phospho-(1D-myo-inositol 3,4,5-triphosphate) + ADP + H(+) [RHEA:43396]
Member: phosphatidylinositol-4,5-bisphosphate 3-kinase (EC 2.7.1.153); non-specific serine/threonine protein kinase (EC 2.7.11.1); phosphatidylinositol 3-kinase (EC 2.7.1.137). Genes: zgc:158659 (A0A8C9ZFB6), LOC116046126 (A0A8D0CQB9)
  a 1,2-diacyl-sn-glycero-3-phospho-(1D-myo-inositol-4,5-bisphosphate) + ATP = a 1,2-diacyl-sn-glycero-3-phospho-(1D-myo-inositol-3,4,5-trisphosphate) + ADP + H(+) [RHEA:21292]
  L-seryl-[protein] + ATP = O-phospho-L-seryl-[protein] + ADP + H(+) [RHEA:17989]
  1-octadecanoyl-2-(5Z,8Z,11Z,14Z)-eicosatetraenoyl-sn-glycero-3-phospho-1D-myo-inositol 4,5-bisphosphate + ATP = 1-octadecanoyl-2-(5Z,8Z,11Z,14Z-eicosatetraenoyl)-sn-glycero-3-phospho-(1D-myo-inositol 3,4,5-triphosphate) + ADP + H(+) [RHEA:43396]
  a 1,2-diacyl-sn-glycero-3-phospho-(1D-myo-inositol) + ATP = a 1,2-diacyl-sn-glycero-3-phospho-(1D-myo-inositol-3-phosphate) + ADP + H(+) [RHEA:12709]
  1,2-dioctanoyl-sn-glycero-3-phospho-(1D-myo-inositol-4,5-bisphosphate) + ATP = 1,2-dioctanoyl-sn-glycero-3-phospho-(1D-myo-inositol-3,4,5-trisphosphate) + ADP + H(+) [RHEA:55632]
Member: phosphatidylinositol-4,5-bisphosphate 3-kinase (EC 2.7.1.153). Genes: pik3cb (A0A8D0AIM5)
  a 1,2-diacyl-sn-glycero-3-phospho-(1D-myo-inositol-4,5-bisphosphate) + ATP = a 1,2-diacyl-sn-glycero-3-phospho-(1D-myo-inositol-3,4,5-trisphosphate) + ADP + H(+) [RHEA:21292]
  1-octadecanoyl-2-(5Z,8Z,11Z,14Z)-eicosatetraenoyl-sn-glycero-3-phospho-1D-myo-inositol 4,5-bisphosphate + ATP = 1-octadecanoyl-2-(5Z,8Z,11Z,14Z-eicosatetraenoyl)-sn-glycero-3-phospho-(1D-myo-inositol 3,4,5-triphosphate) + ADP + H(+) [RHEA:43396]

Pathway: phosphatidylinositol phosphate biosynthesis (phospholipid metabolism) in Sander lucioperca.
